# Predicted complex SPATA25-SUPT20H-SUPT3H-SUPT7L and others
Organism: Homo sapiens
Complex Portal accession: CPX-11132

Components:
TAF4 (Transcription initiation factor TFIID subunit 4, UniProt O00268)
SUPT3H (Transcription initiation protein SPT3 homolog, UniProt O75486)
TAF5L (TAF5-like RNA polymerase II p300/CBP-associated factor-associated factor 65 kDa subunit 5L, UniProt O75529)
SUPT7L (STAGA complex 65 subunit gamma, UniProt O94864)
TAF1 (Transcription initiation factor TFIID subunit 1, UniProt P21675)
TAF6 (Transcription initiation factor TFIID subunit 6, UniProt P49848)
TAF10 (Transcription initiation factor TFIID subunit 10, UniProt Q12962)
TAF5 (Transcription initiation factor TFIID subunit 5, UniProt Q15542)
TAF13 (Transcription initiation factor TFIID subunit 13, UniProt Q15543)
TAF11 (Transcription initiation factor TFIID subunit 11, UniProt Q15544)
TAF7 (Transcription initiation factor TFIID subunit 7, UniProt Q15545)
TAF12 (Transcription initiation factor TFIID subunit 12, UniProt Q16514)
TAF9 (Transcription initiation factor TFIID subunit 9, UniProt Q16594)
TAF7L (Transcription initiation factor TFIID subunit 7-like, UniProt Q5H9L4)
TAF3 (Transcription initiation factor TFIID subunit 3, UniProt Q5VWG9)
TAF2 (Transcription initiation factor TFIID subunit 2, UniProt Q6P1X5)
TAF8 (Transcription initiation factor TFIID subunit 8, UniProt Q7Z7C8)
TADA2B (Transcriptional adapter 2-beta, UniProt Q86TJ2)
SUPT20H (Transcription factor SPT20 homolog, UniProt Q8NEM7)
TAF4B (Transcription initiation factor TFIID subunit 4B, UniProt Q92750)
TADA1 (Transcriptional adapter 1, UniProt Q96BN2)
SPATA25 (Spermatogenesis-associated protein 25, UniProt Q9BR10)
TAF9B (Transcription initiation factor TFIID subunit 9B, UniProt Q9HBM6)

hu.MAP: huMAP3_08438.1
Evidence: machine learning method evidence used in automatic assertion (ECO:0008004)